Organism: Vibrio sinaloensis DSM 21326. Proteins placed by automatic annotation (unreviewed entries).

Sub-pathway: isopentenyl diphosphate from 1-deoxy-D-xylulose 5-phosphate
Step 1 of 6: 1-deoxy-D-xylulose-5-phosphate reductoisomerase (EC 1.1.1.267). Genes: dxr (VISI1226_08067, E8M7P9)
  2-C-methyl-D-erythritol 4-phosphate + NADP(+) = 1-deoxy-D-xylulose 5-phosphate + NADPH + H(+) [RHEA:13717]
Step 2 of 6: 2-C-methyl-D-erythritol 4-phosphate cytidylyltransferase (EC 2.7.7.60). Genes: ispD (VISI1226_02065, E8M1Z0)
  2-C-methyl-D-erythritol 4-phosphate + CTP + H(+) = 4-CDP-2-C-methyl-D-erythritol + diphosphate [RHEA:13429]
Step 3 of 6: 4-(cytidine 5'-diphospho)-2-C-methyl-D-erythritol kinase (EC 2.7.1.148). Genes: ipk (VISI1226_21659, E8M4H1)
  4-CDP-2-C-methyl-D-erythritol + ATP = 4-CDP-2-C-methyl-D-erythritol 2-phosphate + ADP + H(+) [RHEA:18437]
Step 4 of 6: 2-C-methyl-D-erythritol 2,4-cyclodiphosphate synthase (EC 4.6.1.12). Genes: ispF (VISI1226_02070, E8M1Z1)
  4-CDP-2-C-methyl-D-erythritol 2-phosphate = 2-C-methyl-D-erythritol 2,4-cyclic diphosphate + CMP [RHEA:23864]
Step 5 of 6: (E)-4-hydroxy-3-methylbut-2-enyl-diphosphate synthase (flavodoxin) (EC 1.17.7.3). Genes: ispG (VISI1226_15281, E8MCT9)
  (2E)-4-hydroxy-3-methylbut-2-enyl diphosphate + oxidized [flavodoxin] + H2O + 2 H(+) = 2-C-methyl-D-erythritol 2,4-cyclic diphosphate + reduced [flavodoxin] [RHEA:43604]
Step 6 of 6: 4-hydroxy-3-methylbut-2-enyl diphosphate reductase (EC 1.17.7.4). Genes: ispH (VISI1226_18016, E8M771)
  dimethylallyl diphosphate + 2 oxidized [2Fe-2S]-[ferredoxin] + H2O = (2E)-4-hydroxy-3-methylbut-2-enyl diphosphate + 2 reduced [2Fe-2S]-[ferredoxin] + 2 H(+) [RHEA:24825]
  isopentenyl diphosphate + 2 oxidized [2Fe-2S]-[ferredoxin] + H2O = (2E)-4-hydroxy-3-methylbut-2-enyl diphosphate + 2 reduced [2Fe-2S]-[ferredoxin] + 2 H(+) [RHEA:24488]

Pathway: isopentenyl diphosphate biosynthesis via DXP pathway (isoprenoid biosynthesis) in Vibrio sinaloensis DSM 21326.
